Heme A biosynthesis in Erythrobacter longus

Class: Porphyrin-containing compound metabolism. Proteins placed by automatic annotation (unreviewed entries).

Sub-pathway: heme A from heme O
Step 1 of 1: heme a synthase (EC 1.17.99.9). Genes: ctaA (EH31_12315, A0A074M7N3)
  Fe(II)-heme o + 2 A + H2O = Fe(II)-heme a + 2 AH2 [RHEA:63388]
